Organism: Pseudoalteromonas peptidolytica F12-50-A1. Proteins placed by automatic annotation (unreviewed entries).

Member. Genes: entD (PPEP_a3295, A0A8I0MZ61)
  apo-[peptidyl-carrier protein] + CoA = holo-[peptidyl-carrier protein] + adenosine 3',5'-bisphosphate + H(+) [RHEA:46228]
  apo-[aryl-carrier protein] + CoA = holo-[aryl-carrier protein] + adenosine 3',5'-bisphosphate + H(+) [RHEA:48404]
Member. Genes: entD (PPEP_a4162, A0A8I0T228)
  apo-[aryl-carrier protein] + CoA = holo-[aryl-carrier protein] + adenosine 3',5'-bisphosphate + H(+) [RHEA:48404]
  apo-[peptidyl-carrier protein] + CoA = holo-[peptidyl-carrier protein] + adenosine 3',5'-bisphosphate + H(+) [RHEA:46228]

Pathway: enterobactin biosynthesis (siderophore biosynthesis) in Pseudoalteromonas peptidolytica F12-50-A1.
